Vesicle trafficking > Golgi-ER retrograde trafficking > vesicle tethering > COG tethering complex > component COG1
Phyllostachys edulis, MapMan bin assignment (PLAZA 5.0)

Identifier: 22.2.3.1.1
Parent bin: Vesicle trafficking > Golgi-ER retrograde trafficking > vesicle tethering > COG tethering complex

Genes assigned to this bin (2):
- PH02Gene17857
- PH02Gene00693
